Organism: Solanum tuberosum
Source: MapMan bin assignment (Mercator4 v7, UniTato)

Regulatory protein *(C3H48/59/62/63) (1):
Soltu.DM.03G016620

Regulatory protein *(C3H14/15) (3):
Soltu.DM.02G026270, Soltu.DM.05G004270, Soltu.DM.06G004350

Regulatory protein *( C3H6/45/68) (3):
Soltu.DM.12G005250, Soltu.DM.02G024100, Soltu.DM.02G024110

Regulatory protein *(C3H32) (7):
Soltu.DM.11G003730, Soltu.DM.03G024980, Soltu.DM.09G023050, Soltu.DM.06G027010, Soltu.DM.06G000990, Soltu.DM.01G022450, Soltu.DM.06G015870

Regulatory protein *(C3H40) (1):
Soltu.DM.12G023130

Regulatory protein *(C3H22) (1):
Soltu.DM.08G018090

Regulatory protein *(C3H65) (1):
Soltu.DM.05G003130

Regulatory protein *(C3H35) (3):
Soltu.DM.01G027650, Soltu.DM.10G008000, Sotub10g012950

Subgroup 9 (10):
Soltu.DM.07G020080 Soltu.DM.10G028350 Soltu.DM.05G022590 Soltu.DM.10G027120 Soltu.DM.01G027470 Soltu.DM.03G009730 Soltu.DM.06G032320 Soltu.DM.12G025630 Soltu.DM.05G022090 Soltu.DM.08G014110

MapMan bin: RNA homeostasis > post-transcriptional regulator activities > C3H-ZF-type post-transcriptional regulator activity
Identifier: 16.6.1
Parent bin: RNA homeostasis > post-transcriptional regulator activities
Child terms with annotated genes: RNA homeostasis > post-transcriptional regulator activities > C3H-ZF-type post-transcriptional regulator activity > regulatory protein *(C3H48/59/62/63) (1); RNA homeostasis > post-transcriptional regulator activities > C3H-ZF-type post-transcriptional regulator activity > regulatory protein *(C3H14/15) (3); RNA homeostasis > post-transcriptional regulator activities > C3H-ZF-type post-transcriptional regulator activity > regulatory protein *( C3H6/45/68) (3); RNA homeostasis > post-transcriptional regulator activities > C3H-ZF-type post-transcriptional regulator activity > regulatory protein *(C3H32) (7); RNA homeostasis > post-transcriptional regulator activities > C3H-ZF-type post-transcriptional regulator activity > regulatory protein *(C3H40) (1); RNA homeostasis > post-transcriptional regulator activities > C3H-ZF-type post-transcriptional regulator activity > regulatory protein *(C3H22) (1); RNA homeostasis > post-transcriptional regulator activities > C3H-ZF-type post-transcriptional regulator activity > regulatory protein *(C3H65) (1); RNA homeostasis > post-transcriptional regulator activities > C3H-ZF-type post-transcriptional regulator activity > regulatory protein *(C3H35) (3); RNA homeostasis > post-transcriptional regulator activities > C3H-ZF-type post-transcriptional regulator activity > tandem-ZF-type RNA-binding activity (10)
